Protein biosynthesis > organelle machinery > plastidial ribosome > plastidial ribosome-associated proteins > ribosome biogenesis factor (RsgA)
Brassica oleracea, MapMan bin assignment (PLAZA 5.0)

Identifier: 17.7.2.3.4
Parent bin: Protein biosynthesis > organelle machinery > plastidial ribosome > plastidial ribosome-associated proteins

Genes assigned to this bin (1):
- BolC6t39153H
